Organism: Sulfitobacter noctilucicola. Proteins placed by automatic annotation (unreviewed entries).

Member: glycine hydroxymethyltransferase (EC 2.1.2.1); D-alanine 2-hydroxymethyltransferase (EC 2.1.2.7). Genes: glyA (GGR93_001261, A0A7W6Q595)
  (6R)-5,10-methylene-5,6,7,8-tetrahydrofolate + glycine + H2O = (6S)-5,6,7,8-tetrahydrofolate + L-serine [RHEA:15481]
  (6R)-5,10-methylene-5,6,7,8-tetrahydrofolate + D-alanine + H2O = 2-methylserine + (6S)-5,6,7,8-tetrahydrofolate [RHEA:10064]
Member: methylenetetrahydrofolate reductase (NADH) (EC 1.5.1.54); methylenetetrahydrofolate reductase [NAD(P)H] (EC 1.5.1.20). Genes: GGR93_003065 (A0A7W6MAM9)
  (6S)-5-methyl-5,6,7,8-tetrahydrofolate + NAD(+) = (6R)-5,10-methylene-5,6,7,8-tetrahydrofolate + NADH + H(+) [RHEA:19821]
Member: formate--tetrahydrofolate ligase (EC 6.3.4.3). Genes: fhs (GGR93_002473, A0A7W6Q6D3)
  (6S)-5,6,7,8-tetrahydrofolate + formate + ATP = (6R)-10-formyltetrahydrofolate + ADP + phosphate [RHEA:20221]
Member: methenyltetrahydrofolate cyclohydrolase (EC 3.5.4.9); methylenetetrahydrofolate dehydrogenase (NADP(+)) (EC 1.5.1.5). Genes: folD (GGR93_002472, A0A7W6Q4X8)
  (6R)-5,10-methenyltetrahydrofolate + H2O = (6R)-10-formyltetrahydrofolate + H(+) [RHEA:23700]
  (6R)-5,10-methylene-5,6,7,8-tetrahydrofolate + NADP(+) = (6R)-5,10-methenyltetrahydrofolate + NADPH [RHEA:22812]

Pathway: tetrahydrofolate interconversion (one-carbon metabolism) in Sulfitobacter noctilucicola.
